Organism: Columbina picui. Proteins placed by automatic annotation (unreviewed entries).

Member: N-acylneuraminate cytidylyltransferase (EC 2.7.7.43). Genes: Cmas (COLPIC_R01374, A0A7K4SB41)
  an N-acylneuraminate + CTP = a CMP-N-acyl-beta-neuraminate + diphosphate [RHEA:11344]

Pathway: N-acetylneuraminate metabolism (amino-sugar metabolism) in Columbina picui.
